DTTP biosynthesis in Cyclobacterium marinum DSM 745

Class: Pyrimidine metabolism. Proteins placed by automatic annotation (unreviewed entries).

Member: thymidylate synthase (EC 2.1.1.45). Genes: thyA (Cycma_4914, G0J7E5)
  dUMP + (6R)-5,10-methylene-5,6,7,8-tetrahydrofolate = 7,8-dihydrofolate + dTMP [RHEA:12104]
